Pathway: Polycomb repressive complex - Solea solea (common sole)
KEGG pathway ssoe03083
Organism: Solea solea (common sole) (Eukaryotes > Animals > Fishes > other Teleostei)
Projected from a reference pathway through KEGG orthologs, so not all of it need apply to this organism.
Class: Genetic Information Processing > Chromosome

[Genes]
skp1 (131458178): (RefSeq) S-phase kinase-associated protein 1 [K03094]
csnk2b (131447813): casein kinase II subunit beta [K03115]
131471233: casein kinase II subunit beta [K03115]
max (131443271): Max protein [K04453]
131445243: Max protein [K04453]
ep300a (131448184): (RefSeq) histone acetyltransferase p300 isoform X1 [K04498; EC 2.3.1.48]
crebbpa (131466865): (RefSeq) CREB-binding protein isoform X1 [K04498; EC 2.3.1.48]
crebbpb (131475000): (RefSeq) CREB binding protein b isoform X1 [K04498; EC 2.3.1.48]
ep300b (131475316): (RefSeq) histone acetyltransferase p300 isoform X1 [K04498; EC 2.3.1.48]
tfdp1a (131477680): transcription factor Dp-1 [K04683]
131444222: histone deacetylase 2 isoform X1 [K06067; EC 3.5.1.98]
131444858: probable histone deacetylase 1-B isoform X1 [K06067; EC 3.5.1.98]
hdac1 (131447153): (RefSeq) histone deacetylase 1 isoform X1 [K06067; EC 3.5.1.98]
131444970: ubiquitin-conjugating enzyme E2 D2-like isoform X1 [K06689; EC 2.3.2.23]
ube2d1b (131448428): (RefSeq) ubiquitin-conjugating enzyme E2 D1b [K06689; EC 2.3.2.23]
ube2d4 (131463965): (RefSeq) ubiquitin-conjugating enzyme E2 D4 [K06689; EC 2.3.2.23]
131472360: ubiquitin-conjugating enzyme E2 D3-like isoform X1 [K06689; EC 2.3.2.23]
ube2d2 (131472490): (RefSeq) ubiquitin-conjugating enzyme E2 D2 [K06689; EC 2.3.2.23]
131474533: ubiquitin-conjugating enzyme E2 D4-like [K06689; EC 2.3.2.23]
bap1 (131460326): (RefSeq) ubiquitin carboxyl-terminal hydrolase BAP1 isoform X1 [K08588; EC 3.4.19.12]
yy1b (131443938): transcription factor YY [K09201]
yy1a (131444736): transcription factor YY [K09201]
131443136: transcription factor E2F6 [K09390]
e2f6 (131443407): transcription factor E2F6 [K09390]
foxk2a (131448144): forkhead box protein K [K09404]
foxk1 (131466814): forkhead box protein K [K09404]
foxk2b (131475562): forkhead box protein K [K09404]
ogt.1 (131472327): (RefSeq) UDP-N-acetylglucosamine--peptide N-acetylglucosaminyltransferase 110 kDa subunit isoform X1 [K09667; EC 2.4.1.255]
kdm2bb (131446441): (RefSeq) lysine (K)-specific demethylase 2Bb isoform X1 [K10276; EC 1.14.11.27]
kdm2ba (131463594): (RefSeq) lysine (K)-specific demethylase 2Ba isoform X1 [K10276; EC 1.14.11.27]
131466631: lysine-specific demethylase 2A-like isoform X1 [K10276; EC 1.14.11.27]
kdm2ab (131472561): (RefSeq) lysine-specific demethylase 2A [K10276; EC 1.14.11.27]
131447316: E3 ubiquitin-protein ligase RING2-A-like isoform X1 [K10695; EC 2.3.2.27]
rnf2 (131457245): (RefSeq) E3 ubiquitin-protein ligase RING2 isoform X1 [K10695; EC 2.3.2.27]
rbbp4 (131445200): histone-binding protein RBBP4 [K10752]
131459491: histone-binding protein RBBP4 [K10752]
ezh2 (131458892): (RefSeq) histone-lysine N-methyltransferase EZH2 [K11430; EC 2.1.1.356]
131467647: E3 SUMO-protein ligase CBX4-like [K11452; EC 2.3.2.-]
cbx4 (131475940): (RefSeq) E3 SUMO-protein ligase CBX4 [K11452; EC 2.3.2.-]
cbx7b (131448663): chromobox protein 7 [K11454]
cbx7a (131476163): chromobox protein 7 [K11454]
cbx8b (131467640): chromobox protein 8 [K11455]
cbx8a (131475554): chromobox protein 8 [K11455]
131447112: polyhomeotic-like protein 1 [K11456]
phc1 (131471222): polyhomeotic-like protein 1 [K11456]
phc2b (131460827): polyhomeotic-like protein 2 [K11457]
phc2a (131469227): polyhomeotic-like protein 2 [K11457]
bmi1a (131459204): polycomb group RING finger protein 4 [K11459]
131471384: polycomb protein SCMH1 [K11461]
eed (131475488): polycomb protein EED [K11462]
suz12b (131467355): polycomb protein SUZ12 [K11463]
131475039: polycomb protein SUZ12 [K11463]
131459958: sex comb on midleg-like protein 2 [K11465]
scml2 (131465463): sex comb on midleg-like protein 2 [K11465]
phf1 (131471820): PHD finger protein 1 [K11467]
rybpb (131460768): RING1 and YY1-binding protein [K11469]
pcgf6 (131474363): polycomb group RING finger protein 6 [K11470]
asxl2 (131445084): additional sex combs-like protein [K11471]
asxl1 (131468524): additional sex combs-like protein [K11471]
jarid2b (131446953): protein Jumonji [K11478]
aurkb (131472559): (RefSeq) aurora kinase B [K11479; EC 2.7.11.1]
mtf2 (131467626): metal regulatory transcription factor 2 [K11485]
phf19 (131464284): PHD finger protein 19 [K11486]
131472193: polycomb group RING finger protein 3 [K11488]
131473919: polycomb group RING finger protein 5 [K11489]
cbx3a (131447972): (RefSeq) chromobox protein homolog 3a isoform X1 [K11586]
cbx3b (131471848): (RefSeq) chromobox protein homolog 3b [K11586]
dcaf7 (131476164): (RefSeq) DDB1- and CUL4-associated factor 7 [K11805]
usp7 (131475194): (RefSeq) ubiquitin carboxyl-terminal hydrolase 7 isoform X1 [K11838; EC 3.4.19.12]
usp16 (131463203): (RefSeq) ubiquitin carboxyl-terminal hydrolase 16 [K11844; EC 3.4.19.12]
usp45 (131471093): (RefSeq) ubiquitin carboxyl-terminal hydrolase 45 isoform X1 [K11844; EC 3.4.19.12]
tex10 (131471160): pre-rRNA-processing protein IPI1 [K14827]
hcfc1a (131460593): host cell factor 1 [K14966]
hcfc1b (131468585): host cell factor 1 [K14966]
ezh1 (131474903): (RefSeq) histone-lysine N-methyltransferase EZH1 isoform X1 [K17451; EC 2.1.1.356]
aebp2 (131456133): zinc finger protein AEBP2 [K17452]
131470572: zinc finger protein AEBP2 [K17452]
auts2a (131458105): autism susceptibility gene 2 protein [K23214]
131448855: bcl-6 corepressor [K23215]
bcor (131477753): bcl-6 corepressor [K23215]
131448627: methyl-CpG-binding domain protein 5 [K23219]
magl (131443649): MAX gene-associated protein [K23399]
mgaa (131445299): MAX gene-associated protein [K23399]
fbrsl1 (131464658): fibrosin-1-like protein [K26254]
lcor (131466675): ligand-dependent corepressor [K26260]
131468487: methyl-CpG-binding domain protein 6 [K26585]
